Lus10007618.g targets
Linum usitatissimum, PlantRegMap

Targets with a motif in a conserved element (48):
Lus10026345.g Lus10003578.g Lus10006160.g Lus10033015.g Lus10028225.g Lus10042572.g Lus10010132.g Lus10022119.g Lus10041080.g Lus10008297.g Lus10037334.g Lus10004802.g Lus10043224.g Lus10035949.g Lus10019689.g Lus10011102.g Lus10017388.g Lus10041334.g Lus10005658.g Lus10036405.g Lus10026735.g Lus10014054.g Lus10019135.g Lus10011576.g Lus10029990.g
Lus10002073.g Lus10001535.g Lus10023461.g Lus10004854.g Lus10014540.g Lus10037413.g Lus10041299.g Lus10018703.g Lus10005657.g Lus10034397.g Lus10041064.g Lus10035315.g Lus10027835.g Lus10024969.g Lus10033794.g Lus10006159.g Lus10020816.g Lus10034171.g Lus10034427.g Lus10041062.g Lus10034329.g Lus10012295.g Lus10011872.g
